Porphyrin metabolism - Bradyrhizobium icense
KEGG pathway bic00860
Organism: Bradyrhizobium icense (Prokaryotes > Bacteria > Alphaproteobacteria > Bradyrhizobium)
Projected from a reference pathway through KEGG orthologs, so not all of it need apply to this organism.
Class: Metabolism > Metabolism of cofactors and vitamins

Cobalamin biosynthesis, aerobic, uroporphyrinogen III => precorrin 2 => cobyrinate a,c-diamide (module M00925, complete in this genome)
1. Uroporphyrinogen III => Precorrin 2. 2 S-Adenosyl-L-methionine + Uroporphyrinogen III <=> 2 S-Adenosyl-L-homocysteine + Precorrin 2 (R03194, EC 2.1.1.107). Catalysed by uroporphyrin-III C-methyltransferase / precorrin-2 dehydrogenase / sirohydrochlorin ferrochelatase: LMTR13_03585; uroporphyrin-III C-methyltransferase: LMTR13_27085.
2. Precorrin 2 => Precorrin 3A. S-Adenosyl-L-methionine + Precorrin 2 <=> S-Adenosyl-L-homocysteine + Precorrin 3A + H+ (R03948, EC 2.1.1.130). Catalysed by precorrin-2/cobalt-factor-2 C20-methyltransferase: LMTR13_27120.
3. Precorrin 3A => Precorrin 3B. Precorrin 3A + Oxygen + NADH + H+ <=> Precorrin 3B + NAD+ + H2O (R05217, EC 1.14.13.83). Catalysed by precorrin-3B synthase: LMTR13_27130.
4. Precorrin 3B => Precorrin 4. S-Adenosyl-L-methionine + Precorrin 3B <=> S-Adenosyl-L-homocysteine + Precorrin 4 (R05180, EC 2.1.1.131). Catalysed by precorrin-3B C17-methyltransferase / cobalt-factor III methyltransferase: LMTR13_27115.
5. Precorrin 4 => Precorrin 5. S-Adenosyl-L-methionine + Precorrin 4 <=> S-Adenosyl-L-homocysteine + Precorrin 5 (R05181, EC 2.1.1.133). Catalysed by precorrin-4/cobalt-precorrin-4 C11-methyltransferase: LMTR13_27095.
6. Precorrin 5 => Precorrin 6X. Precorrin 6X + Acetate + S-Adenosyl-L-homocysteine <=> Precorrin 5 + S-Adenosyl-L-methionine + H2O (R05219, EC 2.1.1.152). Catalysed by precorrin-6A synthase: LMTR13_27075.
7. Precorrin 6X => Precorrin 6Y. Precorrin 6Y + NADP+ <=> Precorrin 6X + NADPH + H+ (R05150, EC 1.3.1.54). Catalysed by precorrin-6A/cobalt-precorrin-6A reductase: LMTR13_27110.
8. Precorrin 6Y => Precorrin 8X. 2 S-Adenosyl-L-methionine + Precorrin 6Y <=> 2 S-Adenosyl-L-homocysteine + Precorrin 8X + CO2 (R05149, EC 2.1.1.132). Catalysed by precorrin-6B C5,15-methyltransferase / cobalt-precorrin-6B C5,C15-methyltransferase: LMTR13_27105.
9. Precorrin 8X <=> Hydrogenobyrinate (R05177, EC 5.4.99.61). Catalysed by precorrin-8X/cobalt-precorrin-8 methylmutase: cobH (LMTR13_27125).
10. Hydrogenobyrinate => Hydrogenobyrinate a,c diamide. Hydrogenobyrinate + 2 L-Glutamine + 2 ATP + 2 H2O <=> Hydrogenobyrinate a,c diamide + 2 Orthophosphate + 2 L-Glutamate + 2 ADP (R05224, EC 6.3.5.9). Catalysed by cobyrinic acid a,c-diamide synthase: LMTR13_27090.
11. Hydrogenobyrinate a,c diamide => Cob(II)yrinate a,c diamide. Hydrogenobyrinate a,c diamide + Cobalt ion + ATP + H2O <=> Cob(II)yrinate a,c diamide + Orthophosphate + ADP + H+ (R05227, EC 6.6.1.2). Catalysed by cobaltochelatase CobN: LMTR13_23185, LMTR13_27135; cobaltochelatase CobS: LMTR13_01740; cobaltochelatase CobT: LMTR13_01745.

Cobalamin biosynthesis, cobyrinate a,c-diamide => cobalamin (module M00122, complete in this genome)
1. Cob(II)yrinate a,c diamide => Adenosyl cobyrinate a,c diamide. 2 ATP + 2 Cob(II)yrinate a,c diamide + [Reduced NADPH---hemoprotein reductase] <=> 2 Triphosphate + 2 Adenosyl cobyrinate a,c diamide + [Oxidized NADPH---hemoprotein reductase] (R12184, EC 2.5.1.17). Catalysed by cob(I)alamin adenosyltransferase: LMTR13_34680; cob(I)alamin adenosyltransferase: LMTR13_27150.
2. Adenosyl cobyrinate a,c diamide => Adenosyl cobyrinate hexaamide. Adenosyl cobyrinate a,c diamide + 4 L-Glutamine + 4 ATP + 4 H2O <=> Adenosyl cobyrinate hexaamide + 4 L-Glutamate + 4 Orthophosphate + 4 ADP (R05225, EC 6.3.5.10). Catalysed by adenosylcobyric acid synthase: LMTR13_27155.
3. Adenosyl cobyrinate hexaamide => Adenosyl cobinamide. ATP + Adenosyl cobyrinate hexaamide + (R)-1-Aminopropan-2-ol <=> ADP + Orthophosphate + Adenosyl cobinamide (R07302, EC 6.3.1.10). Catalysed by cobalamin biosynthesis protein CobC: LMTR13_27160; adenosylcobinamide-phosphate synthase: LMTR13_27165.
4. Adenosyl cobinamide => Adenosyl cobinamide phosphate. Adenosyl cobinamide + ATP <=> Adenosyl cobinamide phosphate + ADP (R05221, EC 2.7.1.156). Catalysed by adenosylcobinamide kinase / adenosylcobinamide-phosphate guanylyltransferase: LMTR13_27170. Alternatively: Adenosyl cobinamide + GTP <=> Adenosyl cobinamide phosphate + GDP (R06558, EC 2.7.1.156). Catalysed by adenosylcobinamide kinase / adenosylcobinamide-phosphate guanylyltransferase: LMTR13_27170.
* Alternative to steps 3-4: Adenosyl cobyrinate hexaamide => Adenosyl cobinamide phosphate. Adenosyl cobyrinate hexaamide + D-1-Aminopropan-2-ol O-phosphate + ATP <=> Adenosyl cobinamide phosphate + ADP + Orthophosphate (R06529, EC 6.3.1.10). Catalysed by cobalamin biosynthesis protein CobC: LMTR13_27160; adenosylcobinamide-phosphate synthase: LMTR13_27165.
5. Adenosyl cobinamide phosphate => Adenosine-GDP-cobinamide. Adenosyl cobinamide phosphate + GTP <=> Adenosine-GDP-cobinamide + Diphosphate (R05222, EC 2.7.7.62). Catalysed by adenosylcobinamide kinase / adenosylcobinamide-phosphate guanylyltransferase: LMTR13_27170.
6. New starting compound: Dimethylbenzimidazole => N1-(5-Phospho-alpha-D-ribosyl)-5,6-dimethylbenzimidazole. Nicotinate D-ribonucleotide + Dimethylbenzimidazole <=> Nicotinate + N1-(5-Phospho-alpha-D-ribosyl)-5,6-dimethylbenzimidazole + H+ (R04148, EC 2.4.2.21). Catalysed by nicotinate-nucleotide--dimethylbenzimidazole phosphoribosyltransferase: LMTR13_27070.
7. N1-(5-Phospho-alpha-D-ribosyl)-5,6-dimethylbenzimidazole => alpha-Ribazole. N1-(5-Phospho-alpha-D-ribosyl)-5,6-dimethylbenzimidazole + H2O <=> alpha-Ribazole + Orthophosphate (R04594, EC 3.1.3.73). Catalysed by alpha-ribazole phosphatase: LMTR13_04015, LMTR13_16605, LMTR13_27065.
8. Adenosine-GDP-cobinamide + alpha-Ribazole => Cobamide coenzyme. Cobamide coenzyme + GMP <=> Adenosine-GDP-cobinamide + alpha-Ribazole (R05223, EC 2.7.8.26). Catalysed by adenosylcobinamide-GDP ribazoletransferase: LMTR13_04010, LMTR13_27175.

Cobalamin biosynthesis, anaerobic, uroporphyrinogen III => sirohydrochlorin => cobyrinate a,c-diamide (module M00924, partly present)
1. Uroporphyrinogen III => Precorrin 2. Reaction R03194 (LMTR13_03585, LMTR13_27085), as in step 1 of module M00925.
2. Precorrin 2 => Sirohydrochlorin. Precorrin 2 + NAD+ <=> Sirohydrochlorin + NADH + H+ (R03947, EC 1.3.1.76). Catalysed by uroporphyrin-III C-methyltransferase / precorrin-2 dehydrogenase / sirohydrochlorin ferrochelatase: LMTR13_03585.
3. Sirohydrochlorin => Cobalt-sirohydrochlorin. Reaction R05807. No gene is listed for this step.
4. Cobalt-sirohydrochlorin => Cobalt-factor III. Cobalt-sirohydrochlorin + S-Adenosyl-L-methionine <=> Cobalt-factor III + S-Adenosyl-L-homocysteine (R05808, EC 2.1.1.151). Catalysed by precorrin-2/cobalt-factor-2 C20-methyltransferase: LMTR13_27120.
5. Cobalt-factor III => Cobalt-precorrin 4. S-Adenosyl-L-methionine + Cobalt-factor III + Reduced acceptor <=> S-Adenosyl-L-homocysteine + Cobalt-precorrin 4 + Acceptor (R11580, EC 2.1.1.272). Catalysed by precorrin-3B C17-methyltransferase / cobalt-factor III methyltransferase: LMTR13_27115.
6. Cobalt-precorrin 4 => Cobalt-precorrin 5A. Cobalt-precorrin 4 + S-Adenosyl-L-methionine <=> Cobalt-precorrin 5A + S-Adenosyl-L-homocysteine (R05810, EC 2.1.1.271). Catalysed by precorrin-4/cobalt-precorrin-4 C11-methyltransferase: LMTR13_27095.
7. Cobalt-precorrin 5A => Cobalt-precorrin 5B. Cobalt-precorrin 5A + H2O <=> Cobalt-precorrin 5B + Acetaldehyde (R07772, EC 3.7.1.12). Catalysed by cobalt-precorrin 5A hydrolase: LMTR13_27100.
8. Cobalt-precorrin 5B => Cobalt-precorrin 6. Reaction R07773. No gene is listed for this step.
9. Cobalt-precorrin 6 => Cobalt-dihydro-precorrin 6. Cobalt-precorrin 6 + NADH + H+ <=> Cobalt-dihydro-precorrin 6 + NAD+ (R05812, EC 1.3.1.106). Catalysed by precorrin-6A/cobalt-precorrin-6A reductase: LMTR13_27110.
10. Cobalt-dihydro-precorrin 6 => Cobalt-precorrin 7. Cobalt-dihydro-precorrin 6 + S-Adenosyl-L-methionine <=> Cobalt-precorrin 7 + S-Adenosyl-L-homocysteine + CO2 (R07774, EC 2.1.1.196). Catalysed by precorrin-6B C5,15-methyltransferase / cobalt-precorrin-6B C5,C15-methyltransferase: LMTR13_27105.
11. Cobalt-precorrin 7 => Cobalt-precorrin 8. Cobalt-precorrin 7 + S-Adenosyl-L-methionine <=> Cobalt-precorrin 8 + S-Adenosyl-L-homocysteine (R07775, EC 2.1.1.289). Catalysed by precorrin-6B C5,15-methyltransferase / cobalt-precorrin-6B C5,C15-methyltransferase: LMTR13_27105.
12. Cobalt-precorrin 8 <=> Cobyrinate (R05814, EC 5.4.99.60). Catalysed by precorrin-8X/cobalt-precorrin-8 methylmutase: cobH.
13. Cobyrinate => Cob(II)yrinate a,c diamide. Cobyrinate + 2 L-Glutamine + 2 ATP + 2 H2O <=> Cob(II)yrinate a,c diamide + 2 L-Glutamate + 2 ADP + 2 Orthophosphate (R05815, EC 6.3.5.11). Catalysed by cobyrinic acid a,c-diamide synthase: LMTR13_27090.

Heme biosynthesis, plants and bacteria, glutamate => heme (module M00121, partly present)
1. L-Glutamate => L-Glutamyl-tRNA(Glu). tRNA(Glu) + L-Glutamate + ATP <=> L-Glutamyl-tRNA(Glu) + Diphosphate + AMP (R05578, EC 6.1.1.17). Catalysed by glutamyl-tRNA synthetase: LMTR13_19070.
2. L-Glutamyl-tRNA(Glu) => (S)-4-Amino-5-oxopentanoate. Reaction R04109. No gene is listed for this step.
3. (S)-4-Amino-5-oxopentanoate => 5-Aminolevulinate. 5-Aminolevulinate <=> (S)-4-Amino-5-oxopentanoate (R02272, EC 5.4.3.8). Catalysed by glutamate-1-semialdehyde 2,1-aminomutase: LMTR13_20095, LMTR13_23765, LMTR13_31710.
4. 5-Aminolevulinate => Porphobilinogen. 2 5-Aminolevulinate <=> Porphobilinogen + 2 H2O (R00036, EC 4.2.1.24). Catalysed by porphobilinogen synthase: LMTR13_18265.
5. Porphobilinogen => Hydroxymethylbilane. 4 Porphobilinogen + H2O <=> Hydroxymethylbilane + 4 Ammonia (R00084, EC 2.5.1.61). Catalysed by hydroxymethylbilane synthase: LMTR13_30625.
6. Hydroxymethylbilane => Uroporphyrinogen III. Hydroxymethylbilane <=> Uroporphyrinogen III + H2O (R03165, EC 4.2.1.75). Catalysed by uroporphyrinogen-III synthase: LMTR13_10955, LMTR13_38295.
7. Uroporphyrinogen III => Coproporphyrinogen III. Uroporphyrinogen III <=> Coproporphyrinogen III + 4 CO2 (R03197, EC 4.1.1.37). Catalysed by uroporphyrinogen decarboxylase: LMTR13_32045.
8. Coproporphyrinogen III => Protoporphyrinogen IX. Coproporphyrinogen III + Oxygen <=> Protoporphyrinogen IX + 2 CO2 + 2 H2O (R03220, EC 1.3.3.3). Catalysed by coproporphyrinogen III oxidase: LMTR13_07260. Alternatively: Coproporphyrinogen III + 2 S-Adenosyl-L-methionine <=> Protoporphyrinogen IX + 2 CO2 + 2 L-Methionine + 2 5'-Deoxyadenosine (R06895, EC 1.3.98.3). Catalysed by oxygen-independent coproporphyrinogen III oxidase: LMTR13_09510, LMTR13_26975, LMTR13_27235.
9. Protoporphyrinogen IX => Protoporphyrin. Protoporphyrinogen IX + 3 Acceptor <=> Protoporphyrin + 3 Reduced acceptor (R12605, EC 1.3.99.-). Catalysed by protoporphyrinogen IX oxidase: LMTR13_38570.
10. Protoporphyrin => Heme. Protoporphyrin + Fe2+ <=> Heme + 2 H+ (R00310, EC 4.98.1.1). Catalysed by protoporphyrin/coproporphyrin ferrochelatase: LMTR13_33975.

Further reactions
* Coproporphyrin III => Fe-coproporphyrin III. Fe-coproporphyrin III + 2 H+ <=> Coproporphyrin III + Fe2+ (R11329, EC 4.99.1.9). Catalysed by protoporphyrin/coproporphyrin ferrochelatase: LMTR13_33975.
* Glycine => 5-Aminolevulinate. Succinyl-CoA + Glycine <=> 5-Aminolevulinate + CoA + CO2 (R00830, EC 2.3.1.37). Catalysed by 5-aminolevulinate synthase: LMTR13_03045, LMTR13_14120.
* Sirohydrochlorin => Siroheme. Siroheme + 2 H+ <=> Fe2+ + Sirohydrochlorin (R02864, EC 4.99.1.4). Catalysed by uroporphyrin-III C-methyltransferase / precorrin-2 dehydrogenase / sirohydrochlorin ferrochelatase: LMTR13_03585.
* Cob(I)yrinate a,c diamide => Adenosyl cobyrinate a,c diamide. Cob(I)yrinate a,c diamide + ATP <=> Adenosyl cobyrinate a,c diamide + Triphosphate (R05220, EC 2.5.1.17). Catalysed by cob(I)alamin adenosyltransferase: LMTR13_34680; cob(I)alamin adenosyltransferase: LMTR13_27150.
* Uroporphyrinogen I => Coproporphyrinogen I. Uroporphyrinogen I <=> Coproporphyrinogen I + 4 CO2 (R04972, EC 4.1.1.37). Catalysed by uroporphyrinogen decarboxylase: LMTR13_32045.
* Fe2+ => Fe3+. Oxygen + 4 Fe2+ + 4 H+ <=> 4 Fe3+ + 2 H2O (R00078, EC 1.16.3.1). Catalysed by bacterioferritin: LMTR13_07000.
* Heme => Heme O. Heme + H2O + trans,trans-Farnesyl diphosphate <=> Heme O + Diphosphate (R07411, EC 2.5.1.141). Catalysed by heme o synthase: LMTR13_02855.
* Heme => Biliverdin-IX-delta + Fe2+. Heme + 3 Reduced acceptor + 3 Oxygen <=> Biliverdin-IX-delta + CO + Fe2+ + 3 Acceptor + 3 H2O (R11816, EC 1.14.99.58). Catalysed by heme oxygenase (biliverdin-IX-beta and delta-forming): LMTR13_02375.
* Heme => Biliverdin-IX-beta + Fe2+. Heme + 3 Reduced acceptor + 3 Oxygen <=> Biliverdin-IX-beta + CO + Fe2+ + 3 Acceptor + 3 H2O (R11817, EC 1.14.99.58). Catalysed by heme oxygenase (biliverdin-IX-beta and delta-forming): LMTR13_02375.
* Cob(I)alamin => Cobamide coenzyme. ATP + Cob(I)alamin <=> Triphosphate + Cobamide coenzyme (R01492, EC 2.5.1.17). Catalysed by cob(I)alamin adenosyltransferase: LMTR13_34680; cob(I)alamin adenosyltransferase: LMTR13_27150.
* Cobinamide => Adenosyl cobinamide. ATP + Cobinamide <=> Triphosphate + Adenosyl cobinamide (R07268, EC 2.5.1.17). Catalysed by cob(I)alamin adenosyltransferase: LMTR13_34680; cob(I)alamin adenosyltransferase: LMTR13_27150.

Other genes on the map
* LMTR13_18505: heme

Modules complete in this genome
* Cobalamin biosynthesis, cobyrinate a,c-diamide => cobalamin (M00122)
* Cobalamin biosynthesis, aerobic, uroporphyrinogen III => precorrin 2 => cobyrinate a,c-diamide (M00925)
